One subsystem of EMBL GEMs Micavibrio aeruginosavorus ARL 13, a genome-scale metabolic model of Micavibrio aeruginosavorus ARL 13: 15 reactions and 5 genes.
The model file names no subsystems; reactions are grouped by the subsystem or pathway that their identifiers have in BiGG, VMH, KEGG or MetaCyc, so a group may be only a fragment of its pathway.

- 3-Oxoadipate [extracellular space] <=> 3-Oxoadipate [periplasm]. 3OXOADPt LPAREN ex RPAREN, no gene assigned.
- Arsenate [extracellular space] <=> Arsenate [periplasm]. Arsenate transporter (extracellular to periplasm), no gene assigned.
- Dodecanoate (n-C12:0) [extracellular space] => Dodecanoate (n-C12:0) [periplasm]. Fatty acid (dodecanoate) transport via facilitated irreversible diffusion (extracellular to periplasm), encoded by WP_014103900.1.
- Hexadecanoate (n-C16:0) [extracellular space] => Hexadecanoate (n-C16:0) [periplasm]. Hexadecanoate transport via facilitated irreversible diffusion (extracellular to periplasm), encoded by WP_014103900.1.
- Hexadecenoate (n-C16:1) [extracellular space] => Hexadecenoate (n-C16:1) [periplasm]. Hexadecenoate transport via facilitated irreversible diffusion (extracellular to periplasm), encoded by WP_014103900.1.
- 4-Hydroxyphenylacetate [extracellular space] <=> 4-Hydroxyphenylacetate [periplasm]. 4-hydroxyphenylacetate transport via diffusion (extracellular to periplasm), encoded by WP_014103498.1.
- KDO(2)-lipid IV(A) [periplasm] => KDO(2)-lipid IV(A) [extracellular space]. KDO(2)-lipid IV A transport via vector (periplasm to extracellular), no gene assigned.
- Octadecanoate (n-C18:0) [extracellular space] => Octadecanoate (n-C18:0) [periplasm]. Octadecanoate transport via facilitated irreversible diffusion (extracellular to periplasm), encoded by WP_014103900.1.
- H+ [periplasm] + Salmochelin-S4-Fe-III [extracellular space] => H+ [cytosol] + Salmochelin-S4-Fe-III [periplasm]. Salmochelin S4 Fe III transport via ton system extracellular, no gene assigned.
- Tetradecanoate (n-C14:0) [extracellular space] => Tetradecanoate (n-C14:0) [periplasm]. Tetradecanoate transport via facilitated irreversible diffusion (extracellular to periplasm), encoded by WP_014103900.1.
- Tetradecenoate (n-C14:1) [extracellular space] => Tetradecenoate (n-C14:1) [periplasm]. Tetradecenoate transport via facilitated irreversible diffusion (extracellular to periplasm), encoded by WP_014103900.1.
- Novobiocin [extracellular space] <=> Novobiocin [periplasm]. Novobiocin transport via diffusion (extracellular to periplasm), spontaneous (no gene).
- H+ [periplasm] + Novobiocin [periplasm] => H+ [cytosol] + Novobiocin [extracellular space]. Novobiocin transport via TolC system, encoded by WP_014102703.1 and WP_014103555.1 and WP_014103556.1.
- Rifampin [extracellular space] <=> Rifampin [periplasm]. Rifampin transport via diffusion (extracellular to periplasm), spontaneous (no gene).
- H+ [periplasm] + Rifampin [periplasm] => H+ [cytosol] + Rifampin [extracellular space]. Rifampin transport via TolC system, encoded by WP_014102703.1 and WP_014103555.1 and WP_014103556.1.

Subsystem: Transport, Outer Membrane